Heme O biosynthesis in Snodgrassella alvi

Class: Porphyrin-containing compound metabolism. Proteins placed by automatic annotation (unreviewed entries).

Sub-pathway: heme O from protoheme
Step 1 of 1: heme o synthase (EC 2.5.1.141). Genes: ctaB (BHC54_07830, A0A2N9X5J0)
  heme b + (2E,6E)-farnesyl diphosphate + H2O = Fe(II)-heme o + diphosphate [RHEA:28070]
